Organism: Carica papaya
Source: MapMan bin assignment (PLAZA 5.0)

Component EXO70 (13):
Cpa.g.sc2.351, Cpa.g.c36201.1, Cpa.g.sc70.46, Cpa.g.sc1.317, Cpa.g.c30198, Cpa.g.sc23.26, Cpa.g.sc142.35, Cpa.g.sc25.144, Cpa.g.sc54.18, Cpa.g.sc114.9, Cpa.g.sc104.39, Cpa.g.sc70.111, Cpa.g.sc13.125

Component SEC3 (1):
Cpa.g.sc64.34

Component SEC5 (1):
Cpa.g.sc21.193

Component SEC6 (2):
Cpa.g.sc66.125, Cpa.g.sc88.64

Component SEC8 (2):
Cpa.g.sc53.132, Cpa.g.sc53.134

Component SEC10 (1):
Cpa.g.sc184.32

Component SEC15 (2):
Cpa.g.sc151.13, Cpa.g.sc92.66

Component EXO84 (4):
Cpa.g.sc135.33, Cpa.g.sc165.42, Cpa.g.sc173.10, Cpa.g.sc5.299

MapMan bin: Vesicle trafficking > exocytic trafficking > Exocyst complex
Identifier: 22.5.1
Parent bin: Vesicle trafficking > exocytic trafficking
Child terms with annotated genes: Vesicle trafficking > exocytic trafficking > Exocyst complex > component EXO70 (13); Vesicle trafficking > exocytic trafficking > Exocyst complex > component SEC3 (1); Vesicle trafficking > exocytic trafficking > Exocyst complex > component SEC5 (1); Vesicle trafficking > exocytic trafficking > Exocyst complex > component SEC6 (2); Vesicle trafficking > exocytic trafficking > Exocyst complex > component SEC8 (2); Vesicle trafficking > exocytic trafficking > Exocyst complex > component SEC10 (1); Vesicle trafficking > exocytic trafficking > Exocyst complex > component SEC15 (2); Vesicle trafficking > exocytic trafficking > Exocyst complex > component EXO84 (4)
